3-deoxy-D-manno-octulosonate biosynthesis in Vibrio halioticoli NBRC 102217

Class: Carbohydrate biosynthesis. Proteins placed by automatic annotation (unreviewed entries).

Sub-pathway: 3-deoxy-D-manno-octulosonate from D-ribulose 5-phosphate
Step 2 of 3: 3-deoxy-8-phosphooctulonate synthase (EC 2.5.1.55). Genes: kdsA (VHA01S_005_01730, V5F0D5)
  D-arabinose 5-phosphate + phosphoenolpyruvate + H2O = 3-deoxy-alpha-D-manno-2-octulosonate-8-phosphate + phosphate [RHEA:14053]
